Starch and sucrose metabolism - Bacillus wiedmannii
KEGG pathway bwd00500
Organism: Bacillus wiedmannii (Prokaryotes > Bacteria > Bacilli > Bacillus)
Derived from the reference map by orthology, which does not show that the pathway is active here.
Class: Metabolism > Carbohydrate metabolism

[Glycogen biosynthesis, glucose-1P => glycogen/starch (module M00854, complete in this genome)]
(1) D-Glucose 1-phosphate => UDP-glucose. UTP + D-Glucose 1-phosphate <=> Diphosphate + UDP-glucose (R00289, EC 2.7.7.9). Catalysed by UTP--glucose-1-phosphate uridylyltransferase: galU (CT694_26315), galU (CT694_28330), galU (CT694_33770).
(2) UDP-glucose => Amylose. Reaction R00292. No gene is listed for this step.
(3) From the substrate of step 1: D-Glucose 1-phosphate => ADP-glucose. ATP + D-Glucose 1-phosphate <=> Diphosphate + ADP-glucose (R00948, EC 2.7.7.27). Catalysed by glucose-1-phosphate adenylyltransferase: CT694_26025, CT694_26030.
(4) ADP-glucose => Amylose. ADP-glucose + Amylose <=> ADP + Amylose (R02421, EC 2.4.1.21). Catalysed by starch synthase: CT694_26020.
(5) Amylose <=> Starch (R02110, EC 2.4.1.18). Catalysed by 1,4-alpha-glucan branching enzyme: CT694_26035.

[Glycogen degradation, glycogen => glucose-6P (module M00855, partly present)]
(1) Starch => D-Glucose 1-phosphate. Starch + Orthophosphate <=> Amylose + D-Glucose 1-phosphate (R02111, EC 2.4.1.1). Catalysed by glycogen phosphorylase: CT694_26015; pullulanase: pulA (CT694_14585), pulA (CT694_25160).
(2) D-Glucose 1-phosphate <=> D-Glucose 6-phosphate (R08639, EC 5.4.2.2). Catalysed by phosphoglucomutase: CT694_26320.

[Further reactions]
  D-Glucose 1-phosphate => CDP-glucose. CTP + D-Glucose 1-phosphate <=> Diphosphate + CDP-glucose (R00956, EC 2.7.7.33). Catalysed by glucose-1-phosphate cytidylyltransferase: rfbF (CT694_17850), CT694_29540.
  D-Glucose => D-Glucose 6-phosphate. ATP + D-Glucose <=> ADP + D-Glucose 6-phosphate (R00299, EC 2.7.1.2). Catalysed by glucokinase: CT694_09765, CT694_22935.
  D-Glucose 6-phosphate <=> D-Fructose 6-phosphate (R00771, EC 5.3.1.9). Catalysed by glucose-6-phosphate isomerase: CT694_26215.
  alpha,alpha'-Trehalose 6-phosphate => D-Glucose + D-Glucose 6-phosphate. H2O + alpha,alpha'-Trehalose 6-phosphate <=> D-Glucose + D-Glucose 6-phosphate (R00837, EC 3.2.1.93). Catalysed by trehalose-6-phosphate hydrolase: treC (CT694_03580).
  alpha,alpha-Trehalose => alpha,alpha'-Trehalose 6-phosphate. alpha,alpha-Trehalose + Protein N(pi)-phospho-L-histidine <=> alpha,alpha'-Trehalose 6-phosphate + Protein histidine (R02780, EC 2.7.1.201). Catalysed by sugar PTS system EIIA component: CT694_28600; trehalose PTS system EIIBC or EIIBCA component: CT694_03575.
  Cellobiose => 6-Phospho-beta-D-glucosyl-(1,4)-D-glucose. Protein N(pi)-phospho-L-histidine + Cellobiose <=> Protein histidine + 6-Phospho-beta-D-glucosyl-(1,4)-D-glucose (R11172, EC 2.7.1.205). Catalysed by cellobiose PTS system EIIA component: CT694_04485, CT694_28020, CT694_28045; cellobiose PTS system EIIB component: CT694_04490, CT694_12950, CT694_28030, CT694_28055; cellobiose PTS system EIIC component: CT694_04495, CT694_12955, celB (CT694_28025), celB (CT694_28050).
  6-Phospho-beta-D-glucosyl-(1,4)-D-glucose => D-Glucose 6-phosphate + D-Glucose. 6-Phospho-beta-D-glucosyl-(1,4)-D-glucose + H2O <=> D-Glucose + D-Glucose 6-phosphate (R00839, EC 3.2.1.86). Catalysed by 6-phospho-beta-glucosidase: CT694_28015; 6-phospho-beta-glucosidase: CT694_05255, CT694_20250.
  Starch <=> Dextrin + Maltose (R02112, EC 3.2.1.1, 3.2.1.133). Catalysed by alpha-amylase: CT694_18345; cyclomaltodextrinase / maltogenic alpha-amylase / neopullulanase: CT694_21595.
  Maltose => D-Glucose. Maltose + H2O <=> 2 D-Glucose (R00028, EC 3.2.1.20). Catalysed by alpha-glucosidase: CT694_02215.
  Maltose => Maltose 6'-phosphate. Protein N(pi)-phospho-L-histidine + Maltose <=> Protein histidine + Maltose 6'-phosphate (R04111, EC 2.7.1.208). Catalysed by sugar PTS system EIIA component: CT694_28600; maltose PTS system EIICB or EIICBA component: CT694_02220.
  Maltose 6'-phosphate => Maltose. Maltose 6'-phosphate + H2O <=> Maltose + Orthophosphate (R10486, EC 3.1.3.90). Catalysed by maltose 6'-phosphate phosphatase: CT694_02225.
  Dextrin => D-Glucose. Dextrin + H2O <=> D-Glucose + Dextrin (R01791, EC 3.2.1.10). Catalysed by oligo-1,6-glucosidase: CT694_21600.
  Cyclomaltodextrin => Maltodextrin. Cyclomaltodextrin + H2O <=> Maltodextrin (R03122, EC 3.2.1.54). Catalysed by cyclomaltodextrinase / maltogenic alpha-amylase / neopullulanase: CT694_21595.
  Maltodextrin => Maltose. Maltodextrin + H2O <=> Maltose (R11262, EC 3.2.1.1, 3.2.1.133). Catalysed by alpha-amylase: CT694_18345; cyclomaltodextrinase / maltogenic alpha-amylase / neopullulanase: CT694_21595.
  Sucrose => D-Glucose + D-Fructose. Sucrose + H2O <=> D-Fructose + D-Glucose (R00801, EC 3.2.1.10, 3.2.1.20). Catalysed by oligo-1,6-glucosidase: CT694_21600; alpha-glucosidase: CT694_02215.
  Sucrose => Sucrose 6-phosphate. Sucrose + Protein N(pi)-phospho-L-histidine <=> Sucrose 6-phosphate + Protein histidine (R00811, EC 2.7.1.211). Catalysed by sucrose PTS system EIIBCA or EIIBC component: CT694_04655.
  Isomaltose => D-Glucose. Isomaltose + H2O <=> alpha-D-Glucose + D-Glucose (R01718, EC 3.2.1.10). Catalysed by oligo-1,6-glucosidase: CT694_21600.

[Modules complete in this genome]
  Glycogen biosynthesis, glucose-1P => glycogen/starch (M00854)
